MapMan bin: Cell wall organisation > hemicellulose > heteromannan > biosynthesis > galactoglucomannan galactosyltransferase (MUCI10)
Species: Cardamine hirsuta
Database: MapMan bin assignment (PLAZA 5.0)
Identifier: 21.2.3.1.3
Parent bin: Cell wall organisation > hemicellulose > heteromannan > biosynthesis

Genes assigned to this bin (2):
- CARHR114210
- CARHR246080
